Organism: Thermocrinis albus DSM 14484. Proteins placed by automatic annotation (unreviewed entries).

Other members. Genes: Thal_0413 (D3SPG1), Thal_0430 (D3SPH7), Thal_0431 (D3SPH8)

Pathway: Fe-Mo cofactor biosynthesis (cofactor biosynthesis) in Thermocrinis albus DSM 14484.
